UDP-alpha-D-glucuronate biosynthesis in Falsigemmobacter faecalis

Class: Nucleotide-sugar biosynthesis. Proteins placed by automatic annotation (unreviewed entries).

Sub-pathway: UDP-alpha-D-glucuronate from UDP-alpha-D-glucose
Step 1 of 1: UDP-glucose 6-dehydrogenase (EC 1.1.1.22). Genes: EG244_18120 (A0A3P3D5K8)
  UDP-alpha-D-glucose + 2 NAD(+) + H2O = UDP-alpha-D-glucuronate + 2 NADH + 3 H(+) [RHEA:23596]
